Pathway: Taurine and hypotaurine metabolism - Osmerus eperlanus (European smelt)
KEGG pathway oep00430
Organism: Osmerus eperlanus (European smelt) (Eukaryotes > Animals > Fishes > other Teleostei)
Genes are placed on KEGG's reference pathway by orthology. The organism may not use every step.
Class: Metabolism > Metabolism of other amino acids

Reactions
* L-Cysteine => 3-Sulfino-L-alanine. L-Cysteine + Oxygen <=> 3-Sulfino-L-alanine (R00893, EC 1.13.11.20). Catalysed by cysteine dioxygenase: cdo1 (134015050).
* L-Cysteate => Taurine. L-Cysteate <=> Taurine + CO2 (R01682, EC 4.1.1.15). Catalysed by glutamate decarboxylase: gad1a (134017803), gad2 (134034764), gad1b (134036148), gad3 (134036669).
* Taurine => 5-L-Glutamyl-taurine. (5-L-Glutamyl)-peptide + Taurine <=> Peptide + 5-L-Glutamyl-taurine (R01687, EC 2.3.2.2). Catalysed by gamma-glutamyltranspeptidase / glutathione hydrolase: 134010908; gamma-glutamyltranspeptidase / glutathione hydrolase / leukotriene-C4 hydrolase: ggt5a (134015395), ggt1a (134015397), ggt1b (134034034), ggt5b (134034231).
* Taurine => Taurocholate. Choloyl-CoA + Taurine <=> CoA + Taurocholate (R03720, EC 2.3.1.65). Catalysed by bile acid-CoA:amino acid N-acyltransferase: 134025116.
* 3-Sulfino-L-alanine => Hypotaurine. 3-Sulfino-L-alanine <=> Hypotaurine + CO2 (R02466, EC 4.1.1.15). Catalysed by glutamate decarboxylase: gad1a, gad2, gad1b, gad3.
* Hypotaurine => Taurine. Hypotaurine + NADPH + H+ + Oxygen <=> Taurine + NADP+ + H2O (R12959, EC 1.8.1.-). Catalysed by dimethylaniline monooxygenase (N-oxide forming) / hypotaurine monooxygenase: 134011250.
* Cysteamine => Hypotaurine. Cysteamine + Oxygen <=> Hypotaurine (R02467, EC 1.13.11.19). Catalysed by cysteamine dioxygenase: adob (134022526).
